A KEGG organism pathway
Organism: Achromobacter aegrifaciens (Prokaryotes > Bacteria > Betaproteobacteria > Achromobacter)
Derived from the reference map by orthology, which does not show that the pathway is active here.

## Reaction sequence 1
(1) UMP <=> UDP. ATP + UMP <=> ADP + UDP (R00158, EC 2.7.4.22). Catalysed by uridylate kinase: pyrH (RA224_18855).
(2) UDP <=> UTP. ATP + UDP <=> ADP + UTP (R00156, EC 2.7.4.6). Catalysed by nucleoside-diphosphate kinase: ndk (RA224_22280).
(3) UTP => CTP. ATP + UTP + Ammonia <=> ADP + Orthophosphate + CTP (R00571, EC 6.3.4.2). Catalysed by CTP synthase: RA224_24785. Alternatively: ATP + UTP + L-Glutamine + H2O <=> ADP + Orthophosphate + CTP + L-Glutamate (R00573, EC 6.3.4.2). Catalysed by CTP synthase: RA224_24785.
(4) CTP <=> CDP. ATP + CDP <=> ADP + CTP (R00570, EC 2.7.4.6). Catalysed by nucleoside-diphosphate kinase: ndk.

## Reaction sequence 2
(1) ADP => dADP. dADP + Thioredoxin disulfide + H2O <=> Thioredoxin + ADP (R02017, EC 1.17.4.1). Catalysed by ribonucleoside-diphosphate reductase alpha chain: RA224_08525, RA224_29210; ribonucleoside-diphosphate reductase beta chain: RA224_29215.
(2) dADP => dATP. ATP + dADP <=> ADP + dATP (R01137, EC 2.7.4.6). Catalysed by nucleoside-diphosphate kinase: ndk.
(3) New starting compound: GDP => dGDP. dGDP + Thioredoxin disulfide + H2O <=> GDP + Thioredoxin (R02019, EC 1.17.4.1). Catalysed by ribonucleoside-diphosphate reductase alpha chain: RA224_08525, RA224_29210; ribonucleoside-diphosphate reductase beta chain: RA224_29215.
(4) dGDP => dGTP. ATP + dGDP <=> ADP + dGTP (R01857, EC 2.7.4.6). Catalysed by nucleoside-diphosphate kinase: ndk.
(5) New starting compound: CDP => dCDP. dCDP + Thioredoxin disulfide + H2O <=> Thioredoxin + CDP (R02024, EC 1.17.4.1). Catalysed by ribonucleoside-diphosphate reductase alpha chain: RA224_08525, RA224_29210; ribonucleoside-diphosphate reductase beta chain: RA224_29215.
(6) dCDP <=> dCTP. ATP + dCDP <=> ADP + dCTP (R02326, EC 2.7.4.6). Catalysed by nucleoside-diphosphate kinase: ndk.
(7) New starting compound: UDP => dUDP. dUDP + Thioredoxin disulfide + H2O <=> Thioredoxin + UDP (R02018, EC 1.17.4.1). Catalysed by ribonucleoside-diphosphate reductase alpha chain: RA224_08525, RA224_29210; ribonucleoside-diphosphate reductase beta chain: RA224_29215.
(8) dUDP <=> dUTP. ATP + dUDP <=> ADP + dUTP (R02331, EC 2.7.4.6). Catalysed by nucleoside-diphosphate kinase: ndk.

## Reaction sequence 3
(1) L-Glutamine => Carbamoyl phosphate. 2 ATP + L-Glutamine + HCO3- + H2O <=> 2 ADP + Orthophosphate + L-Glutamate + Carbamoyl phosphate (R00575, EC 6.3.5.5). Catalysed by carbamoyl-phosphate synthase large subunit: carB (RA224_07610); carbamoyl-phosphate synthase small subunit: carA (RA224_07605).
(2) Carbamoyl phosphate => N-Carbamoyl-L-aspartate. Carbamoyl phosphate + L-Aspartate <=> Orthophosphate + N-Carbamoyl-L-aspartate (R01397, EC 2.1.3.2). Catalysed by aspartate carbamoyltransferase catalytic subunit: RA224_02710, RA224_23540.
(3) N-Carbamoyl-L-aspartate <=> (S)-Dihydroorotate. (S)-Dihydroorotate + H2O <=> N-Carbamoyl-L-aspartate (R01993, EC 3.5.2.3). Catalysed by dihydroorotase: RA224_02715, pyrC (RA224_28490).
(4) (S)-Dihydroorotate <=> Orotate. (S)-Dihydroorotate + Quinone <=> Orotate + Hydroquinone (R01868, EC 1.3.5.2). Catalysed by dihydroorotate dehydrogenase: RA224_27255.
(5) Orotate + 5-Phospho-alpha-D-ribose 1-diphosphate <=> Orotidine 5'-phosphate. Orotidine 5'-phosphate + Diphosphate <=> Orotate + 5-Phospho-alpha-D-ribose 1-diphosphate (R01870, EC 2.4.2.10). Catalysed by orotate phosphoribosyltransferase: pyrE (RA224_30725).
(6) Orotidine 5'-phosphate => UMP. Orotidine 5'-phosphate <=> UMP + CO2 (R00965, EC 4.1.1.23). Catalysed by orotidine-5'-phosphate decarboxylase: pyrF (RA224_04935).

## Reaction sequence 4 (genes listed for only part of it)
(1) UDP => dUDP. Reaction R02018 (RA224_08525, RA224_29210, RA224_29215), as in step 7 of reaction sequence 2.
(2) dUDP <=> dUTP. Reaction R02331 (ndk), as in step 8 of reaction sequence 2.
(3) dUTP => dUMP. Reaction R02100. No gene is listed for this step.
(4) dUMP => dTMP. dUMP + 5,10-Methylenetetrahydrofolate <=> Dihydrofolate + dTMP (R02101, EC 2.1.1.45). Catalysed by thymidylate synthase: RA224_04620.
(5) dTMP => dTDP. ATP + dTMP <=> ADP + dTDP (R02094, EC 2.7.4.9). Catalysed by dTMP kinase: tmk (RA224_18690).
(6) dTDP <=> dTTP. ATP + dTDP <=> ADP + dTTP (R02093, EC 2.7.4.6). Catalysed by nucleoside-diphosphate kinase: ndk.

## Reaction sequence 5 (genes listed for only part of it)
(1) Uracil <=> 5,6-Dihydrouracil. Reaction R00978 or R00977. No gene is listed for this step.
(2) 5,6-Dihydrouracil <=> 3-Ureidopropionate. 5,6-Dihydrouracil + H2O <=> 3-Ureidopropionate (R02269, EC 3.5.2.2). Catalysed by dihydropyrimidinase: hydA (RA224_01300), RA224_29905.
(3) 3-Ureidopropionate => beta-Alanine. 3-Ureidopropionate + H2O <=> beta-Alanine + CO2 + Ammonia (R00905, EC 3.5.1.6). Catalysed by beta-ureidopropionase / N-carbamoyl-L-amino-acid hydrolase: RA224_10960, RA224_15545, RA224_17540, RA224_20255, RA224_20780, uraD (RA224_24630).
(4) New starting compound: Thymine <=> (R)-5,6-Dihydrothymine. Reaction R01415 or R11026. No gene is listed for this step.
(5) (R)-5,6-Dihydrothymine <=> (R)-3-Ureidoisobutyrate. (R)-5,6-Dihydrothymine + H2O <=> (R)-3-Ureidoisobutyrate (R03055, EC 3.5.2.2). Catalysed by dihydropyrimidinase: hydA, RA224_29905.
(6) (R)-3-Ureidoisobutyrate => (R)-3-Amino-2-methylpropanoate. (R)-3-Ureidoisobutyrate + H2O <=> (R)-3-Amino-2-methylpropanoate + CO2 + Ammonia (R04666, EC 3.5.1.6). Catalysed by beta-ureidopropionase / N-carbamoyl-L-amino-acid hydrolase: RA224_10960, RA224_15545, RA224_17540, RA224_20255, RA224_20780, uraD.

## Further reactions
* (Z)-3-Ureidoacrylate peracid => (Z)-3-Peroxyaminoacrylate. (Z)-3-Ureidoacrylate peracid + H2O <=> (Z)-3-Peroxyaminoacrylate + Carbamate (R09947, EC 3.5.1.110). Catalysed by ureidoacrylate peracid hydrolase: RA224_19380, RA224_29160.
* Uracil => UMP. UMP + Diphosphate <=> Uracil + 5-Phospho-alpha-D-ribose 1-diphosphate (R00966, EC 2.4.2.9). Catalysed by uracil phosphoribosyltransferase: upp (RA224_06940).
* UMP => Uridine. UMP + H2O <=> Uridine + Orthophosphate (R00963, EC 3.1.3.5). Catalysed by 5'-nucleotidase: RA224_29430; 5'/3'-nucleotidase: surE (RA224_16060); 5'-nucleotidase / UDP-sugar diphosphatase: RA224_01340.
* dUMP => dUDP. ATP + dUMP <=> ADP + dUDP (R02098, EC 2.7.4.9). Catalysed by dTMP kinase: tmk.
* dUMP => Deoxyuridine. dUMP + H2O <=> Deoxyuridine + Orthophosphate (R02102, EC 3.1.3.5). Catalysed by 5'-nucleotidase: RA224_29430; 5'/3'-nucleotidase: surE; 5'-nucleotidase / UDP-sugar diphosphatase: RA224_01340.
* Deoxyuridine <=> Uracil. Deoxyuridine + Orthophosphate <=> Uracil + 2-Deoxy-D-ribose 1-phosphate (R02484, EC 2.4.2.4). Catalysed by thymidine phosphorylase: RA224_05520.
* dTMP => Thymidine. dTMP + H2O <=> Thymidine + Orthophosphate (R01569, EC 3.1.3.5). Catalysed by 5'-nucleotidase: RA224_29430; 5'/3'-nucleotidase: surE; 5'-nucleotidase / UDP-sugar diphosphatase: RA224_01340.
* Thymidine <=> Thymine + 2-Deoxy-D-ribose 1-phosphate. Thymidine + Orthophosphate <=> Thymine + 2-Deoxy-D-ribose 1-phosphate (R01570, EC 2.4.2.4). Catalysed by thymidine phosphorylase: RA224_05520.
* dTTP => dTMP. dTTP + H2O <=> dTMP + Diphosphate (R11323, EC 3.6.1.-). Catalysed by nucleoside triphosphate pyrophosphatase: RA224_22605.
* Ureidoacrylate => Aminoacrylate + Carbamate. Ureidoacrylate + H2O <=> Aminoacrylate + Carbamate (R09980, EC 3.5.1.110). Catalysed by ureidoacrylate peracid hydrolase: RA224_19380, RA224_29160.
* UTP => UMP. UTP + H2O <=> UMP + Diphosphate (R00662, EC 3.6.1.-). Catalysed by nucleoside triphosphate pyrophosphatase: RA224_22605; UTP pyrophosphatase: RA224_18890.
* UTP => dUTP. UTP + Formate <=> dUTP + CO2 + H2O (R11635, EC 1.1.98.6). Catalysed by ribonucleoside-triphosphate reductase (formate): RA224_18265.
* CTP => CMP. CTP + H2O <=> CMP + Diphosphate (R00515, EC 3.6.1.-). Catalysed by nucleoside triphosphate pyrophosphatase: RA224_22605.
* Cytosine => Uracil. Cytosine + H2O <=> Uracil + Ammonia (R00974, EC 3.5.4.1). Catalysed by cytosine/creatinine deaminase: RA224_00135.
* CMP => Cytidine. CMP + H2O <=> Cytidine + Orthophosphate (R00511, EC 3.1.3.5). Catalysed by 5'-nucleotidase: RA224_29430; 5'/3'-nucleotidase: surE; 5'-nucleotidase / UDP-sugar diphosphatase: RA224_01340.
* CMP <=> CDP. ATP + CMP <=> ADP + CDP (R00512, EC 2.7.4.25). Catalysed by CMP/dCMP kinase: cmk (RA224_24225).
* dCMP => Deoxycytidine. dCMP + H2O <=> Deoxycytidine + Orthophosphate (R01664, EC 3.1.3.5). Catalysed by 5'-nucleotidase: RA224_29430; 5'/3'-nucleotidase: surE; 5'-nucleotidase / UDP-sugar diphosphatase: RA224_01340.
* dCMP <=> dCDP. ATP + dCMP <=> ADP + dCDP (R01665, EC 2.7.4.25). Catalysed by CMP/dCMP kinase: cmk.
* 2'-Deoxy-5-hydroxymethylcytidine-5'-diphosphate => 2'-Deoxy-5-hydroxymethylcytidine-5'-triphosphate. 2'-Deoxy-5-hydroxymethylcytidine-5'-diphosphate + ATP <=> 2'-Deoxy-5-hydroxymethylcytidine-5'-triphosphate + ADP (R00139, EC 2.7.4.6). Catalysed by nucleoside-diphosphate kinase: ndk.
* dCTP => dUTP. dCTP + H2O <=> dUTP + Ammonia (R02325, EC 3.5.4.13). Catalysed by dCTP deaminase: dcd (RA224_04495).
* CTP => dCTP. CTP + Formate <=> dCTP + CO2 + H2O (R11636, EC 1.1.98.6). Catalysed by ribonucleoside-triphosphate reductase (formate): RA224_18265.
* 5-Methylcytosine => Thymine. 5-Methylcytosine + H2O <=> Thymine + Ammonia (R01411, EC 3.5.4.1). Catalysed by cytosine/creatinine deaminase: RA224_00135.
* 2',3'-Cyclic UMP => 3'-UMP. 2',3'-Cyclic UMP + H2O <=> 3'-UMP (R03538, EC 3.1.4.16). Catalysed by 2',3'-cyclic-nucleotide 2'-phosphodiesterase / 3'-nucleotidase: RA224_13490.
* 3'-UMP => Uridine. 3'-UMP + H2O <=> Uridine + Orthophosphate (R01877, EC 3.1.3.6). Catalysed by 2',3'-cyclic-nucleotide 2'-phosphodiesterase / 3'-nucleotidase: RA224_13490; 5'/3'-nucleotidase: surE.
* 2',3'-Cyclic CMP => 3'-CMP. 2',3'-Cyclic CMP + H2O <=> 3'-CMP (R03929, EC 3.1.4.16). Catalysed by 2',3'-cyclic-nucleotide 2'-phosphodiesterase / 3'-nucleotidase: RA224_13490.
* 3'-CMP => Cytidine. 3'-CMP + H2O <=> Cytidine + Orthophosphate (R02370, EC 3.1.3.6). Catalysed by 2',3'-cyclic-nucleotide 2'-phosphodiesterase / 3'-nucleotidase: RA224_13490; 5'/3'-nucleotidase: surE.

The pathway described above: Pyrimidine metabolism - Achromobacter aegrifaciens
KEGG pathway aaeg00240
Class: Metabolism > Nucleotide metabolism

## Modules complete in this genome
* Pyrimidine ribonucleotide biosynthesis, UMP => UDP/UTP,CDP/CTP (M00052)
* Deoxyribonucleotide biosynthesis, ADP/GDP/CDP/UDP => dATP/dGTP/dCTP/dUTP (M00053)
